Sulfur metabolism in unclassified Blautia (metagenomic species pangenome msp_1137)
Subsystem of Gut microbiome atlas model msp_1137, a genome-scale metabolic model of unclassified Blautia (metagenomic species pangenome msp_1137). It holds 3 reactions.
The model file names no subsystems; reactions are grouped by the subsystem or pathway that their identifiers have in BiGG, VMH, KEGG or MetaCyc, so a group may be only a fragment of its pathway.

- H2O + 3-phosphoadenylylsulfate => Phosphate + H+ + APS in the cytosol. 3'-Phospho-5'-adenylyl sulfate 3'(2')-phosphohydrolase (EC 3.1.3.7), no gene assigned.
- H2O + O2 + Sulfite => H2O2 + Sulfate + H+ in the cytosol. Sulfite:oxygen oxidoreductase (EC 1.8.3.1), no gene assigned.
- 3 NADPH + 4 H+ + Sulfite => 3 H2O + 3 NADP + H2S in the cytosol. hydrogen-sulfide:NADP+ oxidoreductase (EC 1.8.1.2, 1.8.2.2), no gene assigned.